Protein translocation > nucleus > nucleocytoplasmic transport > nuclear pore complex (NPC) > central subcomplex > nucleoporin (NUP54)
Cenchrus purpureus, MapMan bin assignment (PLAZA 5.0)

Identifier: 23.5.1.1.6.4
Parent bin: Protein translocation > nucleus > nucleocytoplasmic transport > nuclear pore complex (NPC) > central subcomplex

Genes assigned to this bin (2):
- GWHGAORA008957
- GWHGAORA047314
